One subsystem of Pcarneum (Penicillium-GEMs), a genome-scale metabolic model of Penicillium carneum: 4 reactions and 4 genes.
The model file names no subsystems; reactions are grouped by the subsystem or pathway that their identifiers have in BiGG, VMH, KEGG or MetaCyc, so a group may be only a fragment of its pathway.

- L-methionine + 2-oxoglutaramate <-> L-glutamine + 4-(methylthio)-2-oxobutanoate in the CCO-CYTOSOL. no name ENZRXN-22927, encoded by PcarLCP05634S0990-3g10515.
- S-methyl-5-thio-alpha-D-ribose 1-phosphate -> 5-methylthioribulose 1-phosphate in the CCO-CYTOSOL. no name ENZRXN-1502, encoded by PcarLCP05634S0019-9g00718.
- 5-methylthioribulose 1-phosphate -> H2O + 5-(methylthio)-2,3-dioxopentyl 1-phosphate in the CCO-CYTOSOL. no name ENZRXN8J2-1924, encoded by PcarLCP05634S0500-3g07787.
- 1,2-dihydroxy-5-(methylthio)pent-1-en-3-one + oxygen -> 4-(methylthio)-2-oxobutanoate + H+ + formate in the CCO-CYTOSOL. no name ENZRXN-1483, encoded by PcarLCP05634S0468-2g07505.

Subsystem: S-methyl-5-thio-alpha-D-ribose 1-phosphate degradation I